Path2Models BMID000000142311: Aminobenzoate degradation
Organism: Francisella noatunensis subsp. orientalis (strain Toba 04)
1 reaction and 1 gene.
The model assigns no subsystems; reactions are grouped by the KEGG pathway of their KEGG reaction, so a group may be only a fragment of its pathway. Arrows are two-way because the pipeline did not curate directions.

- H2O + 4-nitrophenyl phosphate <=> H(+) + 4-nitrophenolate + phosphate in the intracellular. 4-Nitrophenyl phosphate phosphohydrolase (EC 3.1.3.1, 3.1.3.2, 3.1.3.41), encoded by OOM_1587. KEGG R03024.